Organism: Oryza sativa japonica Nipponbare
Source: RiceCyc 3.0 (computationally predicted pathway/genome database)

Reactions in order:
1. NAD+ + (-)-trans-Isopiperitenol => NADH + (-)-isopiperitenone (EC 1.1.1.223)
   no enzyme is linked to this step in the database
2. (-)-isopiperitenone + NADP+ => (+)-cis-isopulegone + NADPH (EC 1.3.1.82)
   no enzyme is linked to this step in the database
3. (+)-cis-isopulegone + NADP+ => (+)-pulegone + NADPH (EC 5.3.3)
   no enzyme is linked to this step in the database
4. (+)-pulegone + NADPH => (+)-isomenthone + NADP+ (EC 1.3.1.81)
   no enzyme is linked to this step in the database
5. (+)-isomenthone + NADPH => (+)-isomenthol + NADP+
   no enzyme is linked to this step in the database
6. (+)-isomenthone + NADPH => (+)-neoisomenthol + NADP+
   no enzyme is linked to this step in the database
   follows step 4
7. (+)-pulegone + 2 NADPH + O2 => (+)-menthofuran + 2 NADP+ + 2 H2O
   no enzyme is linked to this step in the database
   follows step 3
8. (+)-pulegone + NADPH => (-)-menthone + NADP+ (EC 1.3.1.81)
   no enzyme is linked to this step in the database
   follows step 3
9. (-)-menthone + NADPH => NADP+ + (-)-menthol (EC 1.1.1.207)
   no enzyme is linked to this step in the database
10. geranyl-PP => (-)-limonene + diphosphate (EC 4.2.3.16)
   enzyme: limonene cyclase like protein, putative, expressed, encoded by LOC_Os01g45350.1 (LOC_OS01G45350.1), LOC_Os01g01780.1 (LOC_OS01G01780.1)
11. NADPH + (-)-menthone => NADP+ + (+)-neomenthol (EC 1.1.1.208)
   no enzyme is linked to this step in the database
12. (-)-trans-carveol + NADP+ => (-)-carvone + NADPH + H+ (EC 1.1.1.243)
   no enzyme is linked to this step in the database
13. (-)-limonene + O2 + NADPH + H+ => H2O + NADP+ + (-)-trans-carveol (EC 1.14.13.48)
   no enzyme is linked to this step in the database
14. (-)-limonene + NADPH + H+ + O2 => (-)-trans-Isopiperitenol + NADP+ + H2O (EC 1.14.13.47)
   no enzyme is linked to this step in the database

Genes (2): LOC_Os01g45350.1, LOC_Os01g01780.1

The pathway described above is: menthol biosynthesis

Identifier: PWY-3061
Pathway class: Monoterpenoids
Linked pathways: geranyl-PP -> geranyldiphosphate biosynthesis; delta -> 3 -> -isopentenyl-pp -> methylerythritol phosphate pathway
Expected taxonomic range: Lamiaceae
Evidence: computational
